Organism: Rattus norvegicus (translated from human by orthology)
Evidence: text mining, prediction, high-throughput screens or automatic expansion of pathway diagrams; not curated as such by hand

Text-mined or predicted regulation:
1. Transcription factors without a cited paper, each regulates transcription of [this gene product]: A0A8I5ZMQ8, Hnf4a, Mitf, Prdm14, Runx1, Tfap2c [PAZAR, DoRothEA confidence D]; A0A8I5ZMT2, A0A8I6AKC1, A0A8I6GBK7, A6HID6, A6HJ62, A6ILF7, A6JX14, A6JXS1, A6K7B1, Atf3, Atf4, Batf, Cdx2, Cebpb, Fosl1, Fosl2, Foxm1, Foxo1, Gata1, Hmbox1, Ikzf1, Jun, Jund, Meis2, Nfic, Nfkb2, Nme2, Nr1h2, Nr2f2, Nr3c1, Onecut1, Otx2, Pdx1, Pknox1, Prox1, Q6MG87, Rela, Runx2, Runx3, Sox13, Tal1, Tcf7, Tead4, Twist1, Zfp1007l1, Zfp273l-ps1, Zfp658 [ReMap, DoRothEA confidence D]; A6IHU9, Fos, Foxa1, Gata2, Gata3 [PAZAR, ReMap, DoRothEA confidence B]; A6JIQ4 [ENCODE-proximal]; Esr1 [ARACNe-GTEx, PAZAR, DoRothEA confidence D]; Gata6, Pgr [ARACNe-GTEx, ReMap, DoRothEA confidence C]; Spi1 [JASPAR, PAZAR, ReMap, DoRothEA confidence B]

Target: Filip1l
Identifier: D4A900